A KEGG organism pathway
Organism: Candidatus Ruthia endofausta (Prokaryotes > Bacteria > other Gammaproteobacteria > Ruthturnera)
Genes are placed on KEGG's reference pathway by orthology. The organism may not use every step.

## Reactions
1-Acyl-sn-glycerol 3-phosphate => Phosphatidate. Phosphatidate + CoA <=> 1-Acyl-sn-glycerol 3-phosphate + Acyl-CoA (R02241, EC 2.3.1.51). Catalysed by 1-acyl-sn-glycerol-3-phosphate acyltransferase: HUE58_02130.
Acyl phosphate + sn-Glycerol 3-phosphate => 1-Acyl-sn-glycerol 3-phosphate. Acyl phosphate + sn-Glycerol 3-phosphate <=> 1-Acyl-sn-glycerol 3-phosphate + Orthophosphate (R12241, EC 2.3.1.275). Catalysed by acyl phosphate:glycerol-3-phosphate acyltransferase: plsY (HUE58_04805).
1,2-Diacyl-sn-glycerol => Phosphatidate. ATP + 1,2-Diacyl-sn-glycerol <=> ADP + Phosphatidate (R02240, EC 2.7.1.107). Catalysed by diacylglycerol kinase (ATP): HUE58_05010.
Acyl-[acyl-carrier protein] => Acyl phosphate. Acyl-[acyl-carrier protein] + Orthophosphate <=> Acyl phosphate + Acyl-carrier protein (R12240, EC 2.3.1.274). Catalysed by phosphate acyltransferase: plsX (HUE58_02115).

Name of this pathway: Glycerolipid metabolism - Candidatus Ruthia endofausta
KEGG pathway reo00561
Class: Metabolism > Lipid metabolism
